Arginine and proline metabolism - Streptococcus agalactiae NEM316 (serotype III)
KEGG pathway san00330
Organism: Streptococcus agalactiae NEM316 (serotype III) (Prokaryotes > Bacteria > Bacilli > Streptococcus)
Projected from a reference pathway through KEGG orthologs, so not all of it need apply to this organism.
Class: Metabolism > Amino acid metabolism

## Proline biosynthesis, glutamate => proline (module M00015, complete in this genome)
(1) L-Glutamate => L-Glutamyl 5-phosphate. ATP + L-Glutamate <=> ADP + L-Glutamyl 5-phosphate (R00239, EC 2.7.2.11). Catalysed by glutamate 5-kinase: proB.
(2) L-Glutamyl 5-phosphate => L-Glutamate 5-semialdehyde. L-Glutamate 5-semialdehyde + Orthophosphate + NADP+ <=> L-Glutamyl 5-phosphate + NADPH + H+ (R03313, EC 1.2.1.41). Catalysed by glutamate-5-semialdehyde dehydrogenase: proA.
(3) L-Glutamate 5-semialdehyde <=> (S)-1-Pyrroline-5-carboxylate. L-Glutamate 5-semialdehyde <=> (S)-1-Pyrroline-5-carboxylate + H2O (R03314). Non-enzymatic.
(4) (S)-1-Pyrroline-5-carboxylate <=> L-Proline. L-Proline + NADP+ <=> (S)-1-Pyrroline-5-carboxylate + NADPH + H+ (R01251, EC 1.5.1.2). Catalysed by pyrroline-5-carboxylate reductase: gbs0171.

## Further reactions
(S)-1-Pyrroline-5-carboxylate <=> L-Proline. L-Proline + NAD+ <=> (S)-1-Pyrroline-5-carboxylate + NADH + H+ (R01248, EC 1.5.1.2). Catalysed by pyrroline-5-carboxylate reductase: gbs0171.
4-Guanidinobutanamide => 4-Guanidinobutanoate. 4-Guanidinobutanamide + H2O <=> 4-Guanidinobutanoate + Ammonia (R03180, EC 3.5.1.4). Catalysed by amidase: gbs1540, gbs1660.
L-1-Pyrroline-3-hydroxy-5-carboxylate => Hydroxyproline. Hydroxyproline + NAD+ <=> L-1-Pyrroline-3-hydroxy-5-carboxylate + NADH + H+ (R03291, EC 1.5.1.2). Catalysed by pyrroline-5-carboxylate reductase: gbs0171.
L-1-Pyrroline-3-hydroxy-5-carboxylate => Hydroxyproline. Hydroxyproline + NADP+ <=> L-1-Pyrroline-3-hydroxy-5-carboxylate + NADPH + H+ (R03293, EC 1.5.1.2). Catalysed by pyrroline-5-carboxylate reductase: gbs0171.

## Compounds on the reference map, across all species
Peptide; S-Adenosyl-L-methionine; Pyruvate; L-Glutamate; Glyoxylate; L-Arginine; L-Ornithine; Urea; Putrescine; L-Proline; Agmatine; Sarcosine; p-Coumaroyl-CoA; Creatine; Spermidine; 4-Aminobutanoate; Feruloyl-CoA; 5-Aminopentanoate; N-Carbamoylputrescine; L-Aspartate 4-semialdehyde; Nitric oxide; 4-Aminobutyraldehyde; Guanidinoacetate; Spermine; D-Proline; Creatinine; Homocarnosine; 1,3-Diaminopropane; 4-Guanidinobutanoate; N-Carbamoylsarcosine; 5-Amino-2-oxopentanoic acid; S-Adenosylmethioninamine; Hydroxyproline; L-Glutamate 5-semialdehyde; N-Acetyl-L-glutamate 5-semialdehyde; Nopaline; Phosphocreatine; N-Methylhydantoin; 4-Guanidinobutanal; N-Acetylputrescine; 4-Acetamidobutanoate; 4-Guanidinobutanamide; Phosphoguanidinoacetate; L-Glutamyl 5-phosphate; N2-Succinyl-L-arginine; Norspermidine; N2-Succinyl-L-ornithine; 1-Pyrroline-2-carboxylate; 5-Guanidino-2-oxopentanoate; (S)-1-Pyrroline-5-carboxylate; Octopine; L-1-Pyrroline-3-hydroxy-5-carboxylate; trans-3-Hydroxy-L-proline; N-Succinyl-L-glutamate; N-Succinyl-L-glutamate 5-semialdehyde; N(omega)-Hydroxyarginine; N4-Acetylaminobutanal; L-4-Hydroxyglutamate semialdehyde; L-Arginine phosphate; (4R)-4-Hydroxy-2-oxoglutarate; L-erythro-4-Hydroxyglutamate; Feruloylputrescine; gamma-L-Glutamylputrescine; gamma-Glutamyl-gamma-aminobutyraldehyde; 4-(L-gamma-Glutamylamino)butanoate; Carboxyspermidine; Carboxynorspermidine; p-Coumaroylputrescine; cis-3-Hydroxy-L-proline

## Modules complete in this genome
Proline biosynthesis, glutamate => proline (M00015)

## Related pathways
Citrate cycle (TCA cycle); Arginine biosynthesis; Alanine, aspartate and glutamate metabolism; Glycine, serine and threonine metabolism; Cysteine and methionine metabolism; Lysine degradation; D-Amino acid metabolism; Glutathione metabolism; Glyoxylate and dicarboxylate metabolism; Butanoate metabolism; Pantothenate and CoA biosynthesis
